Organism: Aphanothece sacrum FPU1. Proteins placed by automatic annotation (unreviewed entries).

Other members. Genes: lspA (AsFPU1_1480, A0A401IFV1)

Pathway: lipoprotein biosynthesis (signal peptide cleavage) (protein modification) in Aphanothece sacrum FPU1.
